PpGpp biosynthesis in Mangrovibacter plantisponsor

Class: Purine metabolism. Proteins placed by automatic annotation (unreviewed entries).

Sub-pathway: ppGpp from GDP
Step 1 of 1: guanosine-3',5'-bis(diphosphate) 3'-diphosphatase (EC 3.1.7.2). Genes: DES37_113109 (A0A317PV14)
  guanosine 3',5'-bis(diphosphate) + H2O = GDP + diphosphate + H(+) [RHEA:14253]

Sub-pathway: ppGpp from GTP
Step 2 of 2: guanosine-5'-triphosphate,3'-diphosphate diphosphatase (EC 3.6.1.40). Genes: gppA (DES37_11915, A0A317PQZ0)
  guanosine 3'-diphosphate 5'-triphosphate + H2O = guanosine 3',5'-bis(diphosphate) + phosphate + H(+) [RHEA:13073]
